L-histidine biosynthesis in Legionella clemsonensis

Class: Amino-acid biosynthesis. Proteins placed by automatic annotation (unreviewed entries).

Sub-pathway: L-histidine from 5-phospho-alpha-D-ribose 1-diphosphate
Step 1 of 9: ATP phosphoribosyltransferase (EC 2.4.2.17). Genes: hisG (clem_07860, A0A222P2X5)
  1-(5-phospho-beta-D-ribosyl)-ATP + diphosphate = 5-phospho-alpha-D-ribose 1-diphosphate + ATP [RHEA:18473]
Step 3 of 9: phosphoribosyl-AMP cyclohydrolase (EC 3.5.4.19); phosphoribosyl-ATP diphosphatase (EC 3.6.1.31). Genes: hisE (clem_07895, A0A222P2R8)
  1-(5-phospho-beta-D-ribosyl)-5'-AMP + H2O = 1-(5-phospho-beta-D-ribosyl)-5-[(5-phospho-beta-D-ribosylamino)methylideneamino]imidazole-4-carboxamide [RHEA:20049]
  1-(5-phospho-beta-D-ribosyl)-ATP + H2O = 1-(5-phospho-beta-D-ribosyl)-5'-AMP + diphosphate + H(+) [RHEA:22828]
Step 4 of 9: 1-(5-phosphoribosyl)-5-[(5-phosphoribosylamino)methylideneamino]imidazole-4-carboxamide isomerase (EC 5.3.1.16). Genes: hisA (clem_07885, A0A222P2Q4)
  1-(5-phospho-beta-D-ribosyl)-5-[(5-phospho-beta-D-ribosylamino)methylideneamino]imidazole-4-carboxamide = 5-[(5-phospho-1-deoxy-D-ribulos-1-ylimino)methylamino]-1-(5-phospho-beta-D-ribosyl)imidazole-4-carboxamide [RHEA:15469]
Step 5 of 9: imidazole glycerol-phosphate synthase (EC 4.3.2.10). Genes: hisF_1 (clem_07890, A0A222P2T0), hisF_2 (clem_09470, A0A222P3L2)
  5-[(5-phospho-1-deoxy-D-ribulos-1-ylimino)methylamino]-1-(5-phospho-beta-D-ribosyl)imidazole-4-carboxamide + L-glutamine = D-erythro-1-(imidazol-4-yl)glycerol 3-phosphate + 5-amino-1-(5-phospho-beta-D-ribosyl)imidazole-4-carboxamide + L-glutamate + H(+) [RHEA:24793]
Step 5 of 9: imidazole glycerol-phosphate synthase (EC 4.3.2.10); glutaminase (EC 3.5.1.2). Genes: hisH (clem_07880, A0A222P2R2), hisH1 (clem_09465, A0A222P3M9)
  5-[(5-phospho-1-deoxy-D-ribulos-1-ylimino)methylamino]-1-(5-phospho-beta-D-ribosyl)imidazole-4-carboxamide + L-glutamine = D-erythro-1-(imidazol-4-yl)glycerol 3-phosphate + 5-amino-1-(5-phospho-beta-D-ribosyl)imidazole-4-carboxamide + L-glutamate + H(+) [RHEA:24793]
  L-glutamine + H2O = L-glutamate + NH4(+) [RHEA:15889]
Step 6 of 9: imidazoleglycerol-phosphate dehydratase (EC 4.2.1.19); histidinol-phosphatase (EC 3.1.3.15). Genes: hisB (clem_07875, A0A222P2P8)
  D-erythro-1-(imidazol-4-yl)glycerol 3-phosphate = 3-(imidazol-4-yl)-2-oxopropyl phosphate + H2O [RHEA:11040]
  L-histidinol phosphate + H2O = L-histidinol + phosphate [RHEA:14465]
Step 7 of 9: histidinol-phosphate transaminase (EC 2.6.1.9). Genes: hisC (clem_07870, A0A222P2S5), hisC2 (clem_10075, A0A222P3Y7)
  L-histidinol phosphate + 2-oxoglutarate = 3-(imidazol-4-yl)-2-oxopropyl phosphate + L-glutamate [RHEA:23744]
Step 9 of 9: histidinol dehydrogenase (EC 1.1.1.23). Genes: hisD (clem_07865, A0A222P2Q8)
  L-histidinol + 2 NAD(+) + H2O = L-histidine + 2 NADH + 3 H(+) [RHEA:20641]
